Citric Acid Cycle in Haemophilus somnus 2336
Subsystem of EMBL GEMs Haemophilus somnus 2336, a genome-scale metabolic model of Haemophilus somnus 2336. It holds 11 reactions and 15 genes.
The model file names no subsystems; reactions are grouped by the subsystem or pathway that their identifiers have in BiGG, VMH, KEGG or MetaCyc, so a group may be only a fragment of its pathway.

1. Fumarate reductase (FRD2)
   Fumarate + Menaquinol 8 -> Menaquinone 8 + Succinate  (cytosol)
   Genes: HSM_RS04010 and frdC and frdD and frdA

2. Succinyl-CoA synthetase (ADP-forming) (SUCOAS), EC 6.2.1.5
   ATP + CoA + Succinate <-> ADP + Phosphate + Succinyl-CoA  (cytosol)
   Genes: sucD and sucC

3. Fumarate reductase (FRD3), EC 1.3.99.1
   2-Demethylmenaquinol 8 + Fumarate -> 2-Demethylmenaquinone 8 + Succinate  (cytosol)
   Genes: HSM_RS04010 and frdC and frdD and frdA

4. Fumarase (FUM), EC 4.2.1.2
   Fumarate + H2O <-> L-Malate  (cytosol)
   Genes: fumC

5. Malate dehydrogenase (MDH), EC 1.1.1.37
   L-Malate + NAD+ <-> H+ + NADH + Oxaloacetate  (cytosol)
   Genes: mdh or recG

6. Citrate synthase (CS), EC 2.3.3.3
   Acetyl-CoA + H2O + Oxaloacetate -> Citrate + CoA + H+  (cytosol)
   Genes: HSM_RS07380

7. Aconitase (ACONT), EC 4.2.1.3
   Citrate <-> Isocitrate  (cytosol)
   Genes: acnB

8. Aconitase (half-reaction B, Isocitrate hydro-lyase) (ACONTb), EC 4.2.1.3
   Cis-Aconitate + H2O <-> Isocitrate  (cytosol)
   Genes: acnB

9. Isocitrate dehydrogenase (NADP) (ICDHyr), EC 1.1.1.42
   Isocitrate + NADP+ <-> 2-Oxoglutarate + CO2 + NADPH  (cytosol)
   Genes: HSM_RS09295

10. 2-Oxogluterate dehydrogenase (AKGDH), EC 2.3.1.61
   2-Oxoglutarate + CoA + NAD+ -> CO2 + NADH + Succinyl-CoA  (cytosol)
   Genes: sucA and lpdA and odhB

11. Aconitase (half-reaction A, Citrate hydro-lyase) (ACONTa), EC 4.2.1.3
   Citrate <-> Cis-Aconitate + H2O  (cytosol)
   Genes: acnB

Genes: acnB, sucA, lpdA, odhB, HSM_RS07380, HSM_RS04010, frdC, frdD, frdA, fumC, HSM_RS09295, mdh, recG, sucD, sucC